Organism: Microbacterium telephonicum. Proteins placed by automatic annotation (unreviewed entries).

Sub-pathway: (S)-dihydroorotate from bicarbonate
Step 1 of 3: carbamoyl-phosphate synthase (glutamine-hydrolyzing) (EC 6.3.5.5); glutaminase (EC 3.5.1.2). Genes: carA (C7474_1337, A0A498C0R6)
  hydrogencarbonate + L-glutamine + 2 ATP + H2O = carbamoyl phosphate + L-glutamate + 2 ADP + phosphate + 2 H(+) [RHEA:18633]
  L-glutamine + H2O = L-glutamate + NH4(+) [RHEA:15889]
Step 1 of 3: carbamoyl-phosphate synthase (glutamine-hydrolyzing) (EC 6.3.5.5); carbamoyl-phosphate synthase (ammonia) (EC 6.3.4.16). Genes: carB (C7474_1338, A0A498C1Q8)
  hydrogencarbonate + L-glutamine + 2 ATP + H2O = carbamoyl phosphate + L-glutamate + 2 ADP + phosphate + 2 H(+) [RHEA:18633]
  hydrogencarbonate + NH4(+) + 2 ATP = carbamoyl phosphate + 2 ADP + phosphate + 2 H(+) [RHEA:18029]
Step 2 of 3: aspartate carbamoyltransferase (EC 2.1.3.2). Genes: pyrB (C7474_1334, A0A498C2A0)
  carbamoyl phosphate + L-aspartate = N-carbamoyl-L-aspartate + phosphate + H(+) [RHEA:20013]
Step 3 of 3: dihydroorotase (EC 3.5.2.3). Genes: pyrC (C7474_1335, A0A498C8C9)
  (S)-dihydroorotate + H2O = N-carbamoyl-L-aspartate + H(+) [RHEA:24296]

Sub-pathway: orotate from (S)-dihydroorotate (quinone route)
Step 1 of 1: dihydroorotate dehydrogenase (quinone) (EC 1.3.5.2). Genes: pyrD (C7474_1800, A0A498C9U6)
  (S)-dihydroorotate + a quinone = orotate + a quinol [RHEA:30187]

Sub-pathway: UMP from orotate
Step 1 of 2: orotate phosphoribosyltransferase (EC 2.4.2.10). Genes: pyrE (C7474_2814, A0A498C0H7)
  orotidine 5'-phosphate + diphosphate = orotate + 5-phospho-alpha-D-ribose 1-diphosphate [RHEA:10380]
Step 2 of 2: orotidine-5'-phosphate decarboxylase (EC 4.1.1.23). Genes: C7474_1339 (A0A498BZP8)
  orotidine 5'-phosphate + H(+) = UMP + CO2 [RHEA:11596]

Not placed at a step:
Other members. Genes: C7474_2693 (A0A498C510)

Pathway: UMP biosynthesis via de novo pathway (pyrimidine metabolism) in Microbacterium telephonicum.
